furosemide pharmacodynamics pathway
Mus musculus, Rat Genome Database Pathway Ontology annotations

The pathway of furosemide-target interaction and of the biochemical or physiological responses to drug. The drug blocks the luminal sodium-potassium-chloride symporter in the thick ascending limb of the loop of Henle. Furosemide is used in the treatment of hypertension and edema.  Genetic variations can cause differences in the response of the organism to the drug.

Identifier: PW:0002016
Parent terms: is a furosemide drug pathway
Evidence codes: ISO sequence orthology

Genes annotated directly: ISO from SMPDB (33):
Slc6a20b, Atp1b1, Slc3a2, Atp1b3, Slc7a6, Atp1b4, Fxyd2, Atp1a4, Aqp1, Atp1b2, Slc22a6, Scnn1a, Nr3c2, Aqp2, Slc22a2, Slc12a3, Aqp3, Slc12a1, Slc7a9, Scnn1g, Slc3a1, Slc12a6, Atp1a3, Slc14a2, Slc7a5,
Atp1a2, Slc7a8, Scnn1b, Clcnka, Atp1a1, Slc7a7, Slc38a4, Slc1a1
